Oxidative phosphorylation in Pukyongiella litopenaei

Class: Energy metabolism. Proteins placed by automatic annotation (unreviewed entries).

Member: cytochrome-c oxidase (EC 7.1.1.9). Genes: ccoN (C6Y53_09480, A0A2S0MPU0), ctaD (C6Y53_16430, A0A2S0MTE4)
  4 Fe(II)-[cytochrome c] + O2 + 8 H(+)(in) = 4 Fe(III)-[cytochrome c] + 2 H2O + 4 H(+)(out) [RHEA:11436]
Other members. Genes: ccoP (C6Y53_09495, A0A2S0MPW4)
